Tricarboxylic acid cycle in Caldicellulosiruptor acetigenus I77R1B

Class: Carbohydrate metabolism. Proteins placed by automatic annotation (unreviewed entries).

Other members. Genes: Calkr_1786 (E4SAV2)
